# Protein homeostasis > protein quality control > Hsp90 chaperone system > Hsp90-co-chaperone (P23)

Organism: Triticum turgidum
Source: MapMan bin assignment (PLAZA 5.0)

Genes assigned to this bin (5):
TRITD1Av1G014160, TRITD1Bv1G018240, TRITD4Bv1G003540, TRITD4Bv1G102480, TRITD7Bv1G093460

Identifier: 19.1.6.2
Parent bin: Protein homeostasis > protein quality control > Hsp90 chaperone system
